Thiamine diphosphate biosynthesis in Sodalis glossinidius str. 'morsitans'

Class: Cofactor biosynthesis. Proteins placed by automatic annotation (unreviewed entries).

Sub-pathway: 4-methyl-5-(2-phosphoethyl)-thiazole from 5-(2-hydroxyethyl)-4-methylthiazole
Step 1 of 1: hydroxyethylthiazole kinase (EC 2.7.1.50). Genes: SG1739 (Q2NS61)
  5-(2-hydroxyethyl)-4-methylthiazole + ATP = 4-methyl-5-(2-phosphooxyethyl)-thiazole + ADP + H(+) [RHEA:24212]

Sub-pathway: thiamine phosphate from thiamine
Step 1 of 1: thiamine kinase (EC 2.7.1.89). Genes: thiK (SG1071, Q2NU29)
  thiamine + ATP = thiamine phosphate + ADP + H(+) [RHEA:12012]

Sub-pathway: thiamine diphosphate from thiamine phosphate
Step 1 of 1: thiamine-phosphate kinase (EC 2.7.4.16). Genes: thiL (SG0654, Q2NV96)
  thiamine phosphate + ATP = thiamine diphosphate + ADP [RHEA:15913]
